PpGpp biosynthesis in Kribbella sandramycini

Class: Purine metabolism. Proteins placed by automatic annotation (unreviewed entries).

Sub-pathway: ppGpp from GTP
Step 1 of 2: GTP diphosphokinase (EC 2.7.6.5). Genes: HPO96_36195 (A0A7Y4L7A4)
  GTP + ATP = guanosine 3'-diphosphate 5'-triphosphate + AMP [RHEA:22088]
